Protein modification > phosphorylation > TKL protein kinase superfamily
Calamus simplicifolius, MapMan bin assignment (PLAZA 5.0)

Identifier: 18.4.1
Parent bin: Protein modification > phosphorylation
Child terms with annotated genes: Protein modification > phosphorylation > TKL protein kinase superfamily > protein kinase (LRR-I) (6); Protein modification > phosphorylation > TKL protein kinase superfamily > LRR-X protein kinase families (27); Protein modification > phosphorylation > TKL protein kinase superfamily > protein kinase (LRR-XI) (27); Protein modification > phosphorylation > TKL protein kinase superfamily > protein kinase (LRR-XII) (17); Protein modification > phosphorylation > TKL protein kinase superfamily > LRR-XIII protein kinase families (5); Protein modification > phosphorylation > TKL protein kinase superfamily > protein kinase (LRR-XIV) (4); Protein modification > phosphorylation > TKL protein kinase superfamily > protein kinase (LRR-XV) (5); Protein modification > phosphorylation > TKL protein kinase superfamily > protein kinase (CrlRLK1) (23); Protein modification > phosphorylation > TKL protein kinase superfamily > protein kinase (DUF26) (9); Protein modification > phosphorylation > TKL protein kinase superfamily > protein kinase (Extensin) (9); Protein modification > phosphorylation > TKL protein kinase superfamily > protein kinase (L-lectin) (84); Protein modification > phosphorylation > TKL protein kinase superfamily > protein kinase (LRR-II) (11); Protein modification > phosphorylation > TKL protein kinase superfamily > protein kinase (LRK10-1-like) (9); Protein modification > phosphorylation > TKL protein kinase superfamily > protein kinase (LysM) (15); Protein modification > phosphorylation > TKL protein kinase superfamily > protein kinase (PERK) (6); Protein modification > phosphorylation > TKL protein kinase superfamily > protein kinase (RKF3) (5); Protein modification > phosphorylation > TKL protein kinase superfamily > G-Lectin protein kinase families (77); Protein modification > phosphorylation > TKL protein kinase superfamily > protein kinase (WAK/WAKL) (55); Protein modification > phosphorylation > TKL protein kinase superfamily > protein kinase (Crinkly-like) (2); Protein modification > phosphorylation > TKL protein kinase superfamily > protein kinase (C-Lectin) (1); Protein modification > phosphorylation > TKL protein kinase superfamily > URK kinase families (2); Protein modification > phosphorylation > TKL protein kinase superfamily > protein kinase (LRR-III) (33); Protein modification > phosphorylation > TKL protein kinase superfamily > protein kinase (MAP3K-RAF) (34); Protein modification > phosphorylation > TKL protein kinase superfamily > MLK protein kinase families (5); Protein modification > phosphorylation > TKL protein kinase superfamily > protein kinase (PERK-related) (2); Protein modification > phosphorylation > TKL protein kinase superfamily > receptor-like protein kinase (RLCK-II) (3); Protein modification > phosphorylation > TKL protein kinase superfamily > receptor-like protein kinase (RLCK-IV) (7); Protein modification > phosphorylation > TKL protein kinase superfamily > receptor-like protein kinase (RLCK-V) (11); Protein modification > phosphorylation > TKL protein kinase superfamily > receptor-like protein kinase (RLCK-VI) (6); Protein modification > phosphorylation > TKL protein kinase superfamily > RLCK-VII receptor-like protein kinase families (44); Protein modification > phosphorylation > TKL protein kinase superfamily > RLCK-VIII receptor-like protein kinase families (11); Protein modification > phosphorylation > TKL protein kinase superfamily > RLCK-IX receptor-like protein kinase families (20); Protein modification > phosphorylation > TKL protein kinase superfamily > protein kinase (LRR-IV) (3); Protein modification > phosphorylation > TKL protein kinase superfamily > receptor-like protein kinase (RLCK-X) (1); Protein modification > phosphorylation > TKL protein kinase superfamily > receptor-like protein kinase (RLCK-XI) (3); Protein modification > phosphorylation > TKL protein kinase superfamily > receptor-like protein kinase (RLCK-XII) (8); Protein modification > phosphorylation > TKL protein kinase superfamily > receptor-like protein kinase (RLCK-XIII) (4); Protein modification > phosphorylation > TKL protein kinase superfamily > receptor-like protein kinase (RLCK-XV) (2); Protein modification > phosphorylation > TKL protein kinase superfamily > receptor-like protein kinase (RLCK-Os) (8); Protein modification > phosphorylation > TKL protein kinase superfamily > protein kinase (LRR-V) (6); Protein modification > phosphorylation > TKL protein kinase superfamily > LRR-VI protein kinase families (10); Protein modification > phosphorylation > TKL protein kinase superfamily > protein kinase (LRR-VII) (8); Protein modification > phosphorylation > TKL protein kinase superfamily > LRR-VIII protein kinase families (35); Protein modification > phosphorylation > TKL protein kinase superfamily > protein kinase (LRR-IX) (7)

Protein modification > phosphorylation > TKL protein kinase superfamily > protein kinase (LRR-I) (6):
CALSI_Maker00011923, CALSI_Maker00035723, CALSI_Maker00038671, CALSI_Maker00032598, CALSI_Maker00016179, CALSI_Maker00001442

Protein modification > phosphorylation > TKL protein kinase superfamily > LRR-X protein kinase families (27):
CALSI_Maker00005061, CALSI_Maker00006394, CALSI_Maker00011359, CALSI_Maker00012916, CALSI_Maker00013777, CALSI_Maker00018753, CALSI_Maker00019980, CALSI_Maker00020046, CALSI_Maker00029287, CALSI_Maker00030513, CALSI_Maker00033120, CALSI_Maker00034771, CALSI_Maker00035220, CALSI_Maker00036946, CALSI_Maker00037174, CALSI_Maker00037901, CALSI_Maker00039517, CALSI_Maker00039523, CALSI_Maker00040143, CALSI_Maker00043206, CALSI_Maker00044245, CALSI_Maker00044255, CALSI_Maker00044279, CALSI_Maker00045798, CALSI_Maker00047647,
CALSI_Maker00049718, CALSI_Maker00049734

Protein modification > phosphorylation > TKL protein kinase superfamily > protein kinase (LRR-XI) (27):
CALSI_Maker00013305, CALSI_Maker00030133, CALSI_Maker00049228, CALSI_Maker00019365, CALSI_Maker00022251, CALSI_Maker00043127, CALSI_Maker00018751, CALSI_Maker00010773, CALSI_Maker00039360, CALSI_Maker00045805, CALSI_Maker00042338, CALSI_Maker00039055, CALSI_Maker00017630, CALSI_Maker00031682, CALSI_Maker00016340, CALSI_Maker00003549, CALSI_Maker00049889, CALSI_Maker00003824, CALSI_Maker00023775, CALSI_Maker00034306, CALSI_Maker00027476, CALSI_Maker00019566, CALSI_Maker00034638, CALSI_Maker00023228, CALSI_Maker00010765,
CALSI_Maker00036912, CALSI_Maker00016448

Protein modification > phosphorylation > TKL protein kinase superfamily > protein kinase (LRR-XII) (17):
CALSI_Maker00025359, CALSI_Maker00034049, CALSI_Maker00003764, CALSI_Maker00005435, CALSI_Maker00014879, CALSI_Maker00007762, CALSI_Maker00005959, CALSI_Maker00014876, CALSI_Maker00046965, CALSI_Maker00015283, CALSI_Maker00005952, CALSI_Maker00024025, CALSI_Maker00004079, CALSI_Maker00050013, CALSI_Maker00005006, CALSI_Maker00025903, CALSI_Maker00049735

Protein modification > phosphorylation > TKL protein kinase superfamily > LRR-XIII protein kinase families (5):
CALSI_Maker00010505, CALSI_Maker00014083, CALSI_Maker00031053, CALSI_Maker00041226, CALSI_Maker00047311

Protein modification > phosphorylation > TKL protein kinase superfamily > protein kinase (LRR-XIV) (4):
CALSI_Maker00013904, CALSI_Maker00018477, CALSI_Maker00041659, CALSI_Maker00050237

Protein modification > phosphorylation > TKL protein kinase superfamily > protein kinase (LRR-XV) (5):
CALSI_Maker00031060, CALSI_Maker00037022, CALSI_Maker00019062, CALSI_Maker00048911, CALSI_Maker00016730

Protein modification > phosphorylation > TKL protein kinase superfamily > protein kinase (CrlRLK1) (23):
CALSI_Maker00001133, CALSI_Maker00002348, CALSI_Maker00003721, CALSI_Maker00004931, CALSI_Maker00005661, CALSI_Maker00005666, CALSI_Maker00005886, CALSI_Maker00007505, CALSI_Maker00014650, CALSI_Maker00018195, CALSI_Maker00019724, CALSI_Maker00022211, CALSI_Maker00022514, CALSI_Maker00023726, CALSI_Maker00024080, CALSI_Maker00035097, CALSI_Maker00035477, CALSI_Maker00035573, CALSI_Maker00035581, CALSI_Maker00036159, CALSI_Maker00040787, CALSI_Maker00049048, CALSI_Maker00049956

Protein modification > phosphorylation > TKL protein kinase superfamily > protein kinase (DUF26) (9):
CALSI_Maker00004897, CALSI_Maker00007206, CALSI_Maker00021947, CALSI_Maker00023063, CALSI_Maker00024373, CALSI_Maker00024397, CALSI_Maker00047464, CALSI_Maker00047471, CALSI_Maker00051175

Protein modification > phosphorylation > TKL protein kinase superfamily > protein kinase (Extensin) (9):
CALSI_Maker00008289, CALSI_Maker00010528, CALSI_Maker00017666, CALSI_Maker00025161, CALSI_Maker00025507, CALSI_Maker00026408, CALSI_Maker00031587, CALSI_Maker00045074, CALSI_Maker00048685

Protein modification > phosphorylation > TKL protein kinase superfamily > protein kinase (L-lectin) (84):
CALSI_Maker00001126, CALSI_Maker00002152, CALSI_Maker00003646, CALSI_Maker00004066, CALSI_Maker00005097, CALSI_Maker00005105, CALSI_Maker00005111, CALSI_Maker00005239, CALSI_Maker00005368, CALSI_Maker00005494, CALSI_Maker00005498, CALSI_Maker00005500, CALSI_Maker00006272, CALSI_Maker00007115, CALSI_Maker00007131, CALSI_Maker00007139, CALSI_Maker00007148, CALSI_Maker00007150, CALSI_Maker00007160, CALSI_Maker00007165, CALSI_Maker00008365, CALSI_Maker00012957, CALSI_Maker00013946, CALSI_Maker00014092, CALSI_Maker00014095,
CALSI_Maker00014188, CALSI_Maker00014471, CALSI_Maker00014472, CALSI_Maker00014547, CALSI_Maker00015051, CALSI_Maker00016202, CALSI_Maker00017075, CALSI_Maker00017660, CALSI_Maker00017662, CALSI_Maker00018965, CALSI_Maker00018972, CALSI_Maker00019211, CALSI_Maker00019257, CALSI_Maker00019562, CALSI_Maker00019564, CALSI_Maker00019565, CALSI_Maker00020258, CALSI_Maker00020773, CALSI_Maker00022312, CALSI_Maker00022665, CALSI_Maker00023582, CALSI_Maker00024177, CALSI_Maker00024244, CALSI_Maker00026159, CALSI_Maker00026162,
CALSI_Maker00026165, CALSI_Maker00027686, CALSI_Maker00028024, CALSI_Maker00028727, CALSI_Maker00030663, CALSI_Maker00030807, CALSI_Maker00031192, CALSI_Maker00032941, CALSI_Maker00033484, CALSI_Maker00033540, CALSI_Maker00034852, CALSI_Maker00038870, CALSI_Maker00038889, CALSI_Maker00038892, CALSI_Maker00040455, CALSI_Maker00041905, CALSI_Maker00043747, CALSI_Maker00044323, CALSI_Maker00047247, CALSI_Maker00047403, CALSI_Maker00047666, CALSI_Maker00047723, CALSI_Maker00048424, CALSI_Maker00049428, CALSI_Maker00049433,
CALSI_Maker00049438, CALSI_Maker00050592, CALSI_Maker00051024, CALSI_Maker00051025, CALSI_Maker00051034, CALSI_Maker00051037, CALSI_Maker00051049, CALSI_Maker00051080, CALSI_Maker00051101

Protein modification > phosphorylation > TKL protein kinase superfamily > protein kinase (LRR-II) (11):
CALSI_Maker00039097, CALSI_Maker00041937, CALSI_Maker00022098, CALSI_Maker00030553, CALSI_Maker00050357, CALSI_Maker00027457, CALSI_Maker00030147, CALSI_Maker00048686, CALSI_Maker00037338, CALSI_Maker00005785, CALSI_Maker00004099

Protein modification > phosphorylation > TKL protein kinase superfamily > protein kinase (LRK10-1-like) (9):
CALSI_Maker00010219, CALSI_Maker00024102, CALSI_Maker00022051, CALSI_Maker00037296, CALSI_Maker00018737, CALSI_Maker00040882, CALSI_Maker00003110, CALSI_Maker00028661, CALSI_Maker00006571

Protein modification > phosphorylation > TKL protein kinase superfamily > protein kinase (LysM) (15):
CALSI_Maker00010450, CALSI_Maker00045613, CALSI_Maker00033392, CALSI_Maker00014717, CALSI_Maker00005713, CALSI_Maker00049538, CALSI_Maker00044878, CALSI_Maker00018334, CALSI_Maker00045347, CALSI_Maker00028549, CALSI_Maker00022617, CALSI_Maker00036019, CALSI_Maker00045351, CALSI_Maker00036004, CALSI_Maker00016555

Protein modification > phosphorylation > TKL protein kinase superfamily > protein kinase (PERK) (6):
CALSI_Maker00001097, CALSI_Maker00010092, CALSI_Maker00019546, CALSI_Maker00025004, CALSI_Maker00037060, CALSI_Maker00037730

Protein modification > phosphorylation > TKL protein kinase superfamily > protein kinase (RKF3) (5):
CALSI_Maker00018237, CALSI_Maker00027009, CALSI_Maker00027071, CALSI_Maker00027043, CALSI_Maker00027000

Protein modification > phosphorylation > TKL protein kinase superfamily > G-Lectin protein kinase families (77):
CALSI_Maker00000442, CALSI_Maker00000812, CALSI_Maker00000875, CALSI_Maker00001839, CALSI_Maker00003563, CALSI_Maker00003586, CALSI_Maker00003972, CALSI_Maker00004416, CALSI_Maker00004419, CALSI_Maker00004421, CALSI_Maker00005352, CALSI_Maker00005503, CALSI_Maker00005506, CALSI_Maker00005507, CALSI_Maker00005508, CALSI_Maker00005702, CALSI_Maker00005710, CALSI_Maker00005711, CALSI_Maker00005744, CALSI_Maker00006468, CALSI_Maker00008423, CALSI_Maker00009433, CALSI_Maker00009733, CALSI_Maker00009744, CALSI_Maker00009813,
CALSI_Maker00010408, CALSI_Maker00012104, CALSI_Maker00012768, CALSI_Maker00018130, CALSI_Maker00018750, CALSI_Maker00018782, CALSI_Maker00019505, CALSI_Maker00019822, CALSI_Maker00020074, CALSI_Maker00020077, CALSI_Maker00020278, CALSI_Maker00021261, CALSI_Maker00022330, CALSI_Maker00022427, CALSI_Maker00022428, CALSI_Maker00022743, CALSI_Maker00022745, CALSI_Maker00022913, CALSI_Maker00024346, CALSI_Maker00024347, CALSI_Maker00024782, CALSI_Maker00025823, CALSI_Maker00026310, CALSI_Maker00026445, CALSI_Maker00027801,
CALSI_Maker00028173, CALSI_Maker00028191, CALSI_Maker00028646, CALSI_Maker00029218, CALSI_Maker00029341, CALSI_Maker00029345, CALSI_Maker00030373, CALSI_Maker00031096, CALSI_Maker00031140, CALSI_Maker00031494, CALSI_Maker00031623, CALSI_Maker00032102, CALSI_Maker00034299, CALSI_Maker00036273, CALSI_Maker00038098, CALSI_Maker00039581, CALSI_Maker00039582, CALSI_Maker00039595, CALSI_Maker00039666, CALSI_Maker00039882, CALSI_Maker00041241, CALSI_Maker00041891, CALSI_Maker00043412, CALSI_Maker00043467, CALSI_Maker00043470,
CALSI_Maker00043476, CALSI_Maker00044087

Protein modification > phosphorylation > TKL protein kinase superfamily > protein kinase (WAK/WAKL) (55):
CALSI_Maker00000428, CALSI_Maker00022974, CALSI_Maker00008387, CALSI_Maker00023505, CALSI_Maker00042313, CALSI_Maker00037687, CALSI_Maker00001963, CALSI_Maker00036267, CALSI_Maker00031728, CALSI_Maker00023890, CALSI_Maker00047505, CALSI_Maker00037593, CALSI_Maker00036278, CALSI_Maker00016348, CALSI_Maker00022732, CALSI_Maker00023899, CALSI_Maker00009814, CALSI_Maker00045020, CALSI_Maker00022954, CALSI_Maker00040890, CALSI_Maker00022035, CALSI_Maker00037597, CALSI_Maker00037600, CALSI_Maker00037657, CALSI_Maker00047757,
CALSI_Maker00011736, CALSI_Maker00036722, CALSI_Maker00028220, CALSI_Maker00025275, CALSI_Maker00035786, CALSI_Maker00039504, CALSI_Maker00002922, CALSI_Maker00038075, CALSI_Maker00006912, CALSI_Maker00040895, CALSI_Maker00001205, CALSI_Maker00036545, CALSI_Maker00030891, CALSI_Maker00009491, CALSI_Maker00040891, CALSI_Maker00021193, CALSI_Maker00015491, CALSI_Maker00023885, CALSI_Maker00042322, CALSI_Maker00015490, CALSI_Maker00027760, CALSI_Maker00037677, CALSI_Maker00006913, CALSI_Maker00019020, CALSI_Maker00034047,
CALSI_Maker00034082, CALSI_Maker00037602, CALSI_Maker00010628, CALSI_Maker00037685, CALSI_Maker00002776

Protein modification > phosphorylation > TKL protein kinase superfamily > protein kinase (Crinkly-like) (2):
CALSI_Maker00012119 CALSI_Maker00023809

Protein modification > phosphorylation > TKL protein kinase superfamily > protein kinase (C-Lectin) (1):
CALSI_Maker00026236

Protein modification > phosphorylation > TKL protein kinase superfamily > URK kinase families (2):
CALSI_Maker00016118, CALSI_Maker00049404

Protein modification > phosphorylation > TKL protein kinase superfamily > protein kinase (LRR-III) (33):
CALSI_Maker00000180, CALSI_Maker00003076, CALSI_Maker00004563, CALSI_Maker00004873, CALSI_Maker00006803, CALSI_Maker00008658, CALSI_Maker00010243, CALSI_Maker00012457, CALSI_Maker00016246, CALSI_Maker00018199, CALSI_Maker00020843, CALSI_Maker00024086, CALSI_Maker00025295, CALSI_Maker00026734, CALSI_Maker00029272, CALSI_Maker00029282, CALSI_Maker00030045, CALSI_Maker00032116, CALSI_Maker00033778, CALSI_Maker00034677, CALSI_Maker00035424, CALSI_Maker00035740, CALSI_Maker00038070, CALSI_Maker00040943, CALSI_Maker00041825,
CALSI_Maker00042125, CALSI_Maker00045783, CALSI_Maker00045954, CALSI_Maker00046932, CALSI_Maker00047091, CALSI_Maker00048404, CALSI_Maker00048748, CALSI_Maker00048944

Protein modification > phosphorylation > TKL protein kinase superfamily > protein kinase (MAP3K-RAF) (34):
CALSI_Maker00000518, CALSI_Maker00002194, CALSI_Maker00002380, CALSI_Maker00005759, CALSI_Maker00005849, CALSI_Maker00006993, CALSI_Maker00011299, CALSI_Maker00012819, CALSI_Maker00014285, CALSI_Maker00015355, CALSI_Maker00015569, CALSI_Maker00016794, CALSI_Maker00019010, CALSI_Maker00019875, CALSI_Maker00022174, CALSI_Maker00025085, CALSI_Maker00025726, CALSI_Maker00026865, CALSI_Maker00031880, CALSI_Maker00032824, CALSI_Maker00035133, CALSI_Maker00036973, CALSI_Maker00037052, CALSI_Maker00038365, CALSI_Maker00040491,
CALSI_Maker00040566, CALSI_Maker00041419, CALSI_Maker00043703, CALSI_Maker00045153, CALSI_Maker00045175, CALSI_Maker00045661, CALSI_Maker00047381, CALSI_Maker00048665, CALSI_Maker00048869

Protein modification > phosphorylation > TKL protein kinase superfamily > MLK protein kinase families (5):
CALSI_Maker00018768, CALSI_Maker00003855, CALSI_Maker00004254, CALSI_Maker00023469, CALSI_Maker00041344

Protein modification > phosphorylation > TKL protein kinase superfamily > protein kinase (PERK-related) (2):
CALSI_Maker00044380 CALSI_Maker00047071

Protein modification > phosphorylation > TKL protein kinase superfamily > receptor-like protein kinase (RLCK-II) (3):
CALSI_Maker00007980 CALSI_Maker00012733 CALSI_Maker00027511

Protein modification > phosphorylation > TKL protein kinase superfamily > receptor-like protein kinase (RLCK-IV) (7):
CALSI_Maker00012328, CALSI_Maker00012347, CALSI_Maker00019520, CALSI_Maker00025795, CALSI_Maker00034940, CALSI_Maker00042166, CALSI_Maker00045519

Protein modification > phosphorylation > TKL protein kinase superfamily > receptor-like protein kinase (RLCK-V) (11):
CALSI_Maker00007802, CALSI_Maker00010649, CALSI_Maker00010874, CALSI_Maker00013709, CALSI_Maker00019091, CALSI_Maker00019498, CALSI_Maker00029207, CALSI_Maker00030209, CALSI_Maker00039425, CALSI_Maker00047158, CALSI_Maker00048493

Protein modification > phosphorylation > TKL protein kinase superfamily > receptor-like protein kinase (RLCK-VI) (6):
CALSI_Maker00032663, CALSI_Maker00035752, CALSI_Maker00016507, CALSI_Maker00002371, CALSI_Maker00041455, CALSI_Maker00038020

Protein modification > phosphorylation > TKL protein kinase superfamily > RLCK-VII receptor-like protein kinase families (44):
CALSI_Maker00000931, CALSI_Maker00001460, CALSI_Maker00002193, CALSI_Maker00002769, CALSI_Maker00006087, CALSI_Maker00007786, CALSI_Maker00010981, CALSI_Maker00010984, CALSI_Maker00012273, CALSI_Maker00014842, CALSI_Maker00015413, CALSI_Maker00015926, CALSI_Maker00016113, CALSI_Maker00016116, CALSI_Maker00018986, CALSI_Maker00020786, CALSI_Maker00022361, CALSI_Maker00023210, CALSI_Maker00023294, CALSI_Maker00024199, CALSI_Maker00024220, CALSI_Maker00024708, CALSI_Maker00029686, CALSI_Maker00030089, CALSI_Maker00030571,
CALSI_Maker00030722, CALSI_Maker00032819, CALSI_Maker00034878, CALSI_Maker00034895, CALSI_Maker00034990, CALSI_Maker00036957, CALSI_Maker00036970, CALSI_Maker00038152, CALSI_Maker00038175, CALSI_Maker00038180, CALSI_Maker00038466, CALSI_Maker00039834, CALSI_Maker00040983, CALSI_Maker00041225, CALSI_Maker00044117, CALSI_Maker00044770, CALSI_Maker00047662, CALSI_Maker00047779, CALSI_Maker00049694

Protein modification > phosphorylation > TKL protein kinase superfamily > RLCK-VIII receptor-like protein kinase families (11):
CALSI_Maker00006290, CALSI_Maker00007813, CALSI_Maker00008734, CALSI_Maker00010880, CALSI_Maker00017091, CALSI_Maker00020608, CALSI_Maker00024590, CALSI_Maker00029230, CALSI_Maker00036874, CALSI_Maker00036920, CALSI_Maker00047355

Protein modification > phosphorylation > TKL protein kinase superfamily > RLCK-IX receptor-like protein kinase families (20):
CALSI_Maker00002219, CALSI_Maker00028780, CALSI_Maker00048400, CALSI_Maker00009665, CALSI_Maker00045474, CALSI_Maker00020237, CALSI_Maker00017315, CALSI_Maker00045033, CALSI_Maker00016245, CALSI_Maker00026015, CALSI_Maker00041140, CALSI_Maker00029516, CALSI_Maker00029944, CALSI_Maker00012970, CALSI_Maker00025280, CALSI_Maker00007130, CALSI_Maker00006697, CALSI_Maker00023493, CALSI_Maker00005648, CALSI_Maker00016250

Protein modification > phosphorylation > TKL protein kinase superfamily > protein kinase (LRR-IV) (3):
CALSI_Maker00000981, CALSI_Maker00039053, CALSI_Maker00040438

Protein modification > phosphorylation > TKL protein kinase superfamily > receptor-like protein kinase (RLCK-X) (1):
CALSI_Maker00023620

Protein modification > phosphorylation > TKL protein kinase superfamily > receptor-like protein kinase (RLCK-XI) (3):
CALSI_Maker00023639, CALSI_Maker00042714, CALSI_Maker00050566

Protein modification > phosphorylation > TKL protein kinase superfamily > receptor-like protein kinase (RLCK-XII) (8):
CALSI_Maker00049189, CALSI_Maker00051128, CALSI_Maker00040765, CALSI_Maker00051136, CALSI_Maker00000128, CALSI_Maker00020245, CALSI_Maker00011244, CALSI_Maker00021194

Protein modification > phosphorylation > TKL protein kinase superfamily > receptor-like protein kinase (RLCK-XIII) (4):
CALSI_Maker00024259, CALSI_Maker00028614, CALSI_Maker00038345, CALSI_Maker00047686

Protein modification > phosphorylation > TKL protein kinase superfamily > receptor-like protein kinase (RLCK-XV) (2):
CALSI_Maker00003267, CALSI_Maker00033282

Protein modification > phosphorylation > TKL protein kinase superfamily > receptor-like protein kinase (RLCK-Os) (8):
CALSI_Maker00030960, CALSI_Maker00030974, CALSI_Maker00030962, CALSI_Maker00030972, CALSI_Maker00030948, CALSI_Maker00030969, CALSI_Maker00016282, CALSI_Maker00037838

Protein modification > phosphorylation > TKL protein kinase superfamily > protein kinase (LRR-V) (6):
CALSI_Maker00037752, CALSI_Maker00035001, CALSI_Maker00034628, CALSI_Maker00044425, CALSI_Maker00045416, CALSI_Maker00037610

Protein modification > phosphorylation > TKL protein kinase superfamily > LRR-VI protein kinase families (10):
CALSI_Maker00042636, CALSI_Maker00022135, CALSI_Maker00036098, CALSI_Maker00003072, CALSI_Maker00011184, CALSI_Maker00043172, CALSI_Maker00003998, CALSI_Maker00026888, CALSI_Maker00012169, CALSI_Maker00044296

Protein modification > phosphorylation > TKL protein kinase superfamily > protein kinase (LRR-VII) (8):
CALSI_Maker00039306 CALSI_Maker00026897 CALSI_Maker00021650 CALSI_Maker00048654 CALSI_Maker00030361 CALSI_Maker00027505 CALSI_Maker00033341 CALSI_Maker00014455

Protein modification > phosphorylation > TKL protein kinase superfamily > LRR-VIII protein kinase families (35):
CALSI_Maker00003018, CALSI_Maker00005204, CALSI_Maker00005209, CALSI_Maker00005211, CALSI_Maker00005392, CALSI_Maker00005395, CALSI_Maker00005400, CALSI_Maker00005404, CALSI_Maker00005580, CALSI_Maker00007318, CALSI_Maker00008228, CALSI_Maker00008933, CALSI_Maker00016690, CALSI_Maker00019453, CALSI_Maker00020692, CALSI_Maker00023430, CALSI_Maker00029064, CALSI_Maker00029079, CALSI_Maker00029603, CALSI_Maker00032347, CALSI_Maker00032978, CALSI_Maker00033711, CALSI_Maker00037054, CALSI_Maker00037483, CALSI_Maker00037509,
CALSI_Maker00040278, CALSI_Maker00040468, CALSI_Maker00040471, CALSI_Maker00044310, CALSI_Maker00044311, CALSI_Maker00044313, CALSI_Maker00045290, CALSI_Maker00047827, CALSI_Maker00047829, CALSI_Maker00048134

Protein modification > phosphorylation > TKL protein kinase superfamily > protein kinase (LRR-IX) (7):
CALSI_Maker00035710, CALSI_Maker00012284, CALSI_Maker00004540, CALSI_Maker00049117, CALSI_Maker00019982, CALSI_Maker00012515, CALSI_Maker00042114
